A KEGG organism pathway
Organism: Hemicordylus capensis (graceful crag lizard) (Eukaryotes > Animals > Reptiles > Squamata)
Projected from a reference pathway through KEGG orthologs, so not all of it need apply to this organism.

Genes
CFTR (128326610): cystic fibrosis transmembrane conductance regulator [K05031; EC 5.6.1.6]
ABCC8 (128339366): ATP-binding cassette subfamily C (CFTR/MRP) member 8 [K05032]
ABCC9 (128328131): ATP-binding cassette sub-family C member 9 isoform X1 [K05033]
ABCA1 (128348105): ATP-binding cassette, subfamily A (ABC1), member 1 [K05641]
ABCA7 (128348277): ATP-binding cassette, subfamily A (ABC1), member 1 [K05641]
ABCA2 (128338792): ATP-binding cassette, subfamily A (ABC1), member 2 [K05642]
ABCA3 (128336530): ATP-binding cassette, subfamily A (ABC1), member 3 [K05643]
ABCA4 (128324131): ATP-binding cassette, subfamily A (ABC1), member 4 [K05644]
ABCA12 (128333354): ATP-binding cassette, subfamily A (ABC1), member 12 [K05646]
ABCA13 (128332000): ATP binding cassette, subfamily A (ABC1), member 13 [K05647]
128347471: antigen peptide transporter 2-like isoform X1 [K05654; EC 7.4.2.14]
ABCB8 (128329356): ATP-binding cassette, subfamily B (MDR/TAP), member 8 [K05655]
ABCB9 (128338129): ATP-binding cassette, subfamily B (MDR/TAP), member 9 [K05656]
ABCB10 (128345830): ATP-binding cassette, subfamily B (MDR/TAP), member 10 [K05657]
ABCB1 (128330717): ATP-dependent translocase ABCB1 isoform X1 [K05659; EC 7.6.2.2]
ABCB6 (128331903): ATP-binding cassette, subfamily B (MDR/TAP), member 6 [K05661]
ABCB7 (128335340): ATP-binding cassette, subfamily B (MDR/TAP), member 7 [K05662]
ABCB11 (128331450): bile salt export pump isoform X1 [K05664]
128336819: multidrug resistance-associated protein 1-like [K05665; EC 7.6.2.3]
ABCC2 (128350914): ATP-binding cassette, subfamily C (CFTR/MRP), member 2 [K05666]
ABCC3 (128345667): ATP-binding cassette, subfamily C (CFTR/MRP), member 3 [K05667]
ABCC5 (128350814): ATP-binding cassette, subfamily C (CFTR/MRP), member 5 [K05668]
128336861: ATP-binding cassette, subfamily C (CFTR/MRP), member 6 [K05669]
128351690: ATP-binding cassette, subfamily C (CFTR/MRP), member 13 [K05670]
ABCC12 (128334096): ATP-binding cassette, subfamily C (CFTR/MRP), member 12 [K05672]
ABCC4 (128351897): ATP-binding cassette, subfamily C (CFTR/MRP), member 4 [K05673]
ABCC10 (128348273): ATP-binding cassette, subfamily C (CFTR/MRP), member 10 [K05674]
ABCD1 (128344057): ATP-binding cassette sub-family D member 1 [K05675; EC 7.6.2.4]
ABCD2 (128326560): ATP-binding cassette sub-family D member 2 isoform X1 [K05676; EC 7.6.2.4]
ABCD3 (128324540): ATP-binding cassette sub-family D member 3 isoform X1 [K05677; EC 7.6.2.4]
ABCD4 (128328334): lysosomal cobalamin transporter ABCD4 isoform X1 [K05678; EC 7.6.2.8]
ABCG1 (128351391): ATP-binding cassette, subfamily G (WHITE), member 1 [K05679]
ABCG4 (128333504): ATP-binding cassette, subfamily G (WHITE), member 4 [K05680]
128327145: broad substrate specificity ATP-binding cassette transporter ABCG2-like isoform X1 [K05681]
128328414: broad substrate specificity ATP-binding cassette transporter ABCG2-like isoform X1 [K05681]
128349903: broad substrate specificity ATP-binding cassette transporter ABCG2-like [K05681]
128350070: broad substrate specificity ATP-binding cassette transporter ABCG2-like isoform X1 [K05681]
ABCG5 (128339785): ATP-binding cassette, subfamily G (WHITE), member 5 (sterolin 1) [K05683]

This pathway is ABC transporters - Hemicordylus capensis (graceful crag lizard).
KEGG pathway hcg02010
Class: Environmental Information Processing > Membrane transport
